LPS core biosynthesis in Rhizobium johnstonii 3841

Class: Bacterial outer membrane biogenesis. Proteins placed by automatic annotation (unreviewed entries).

Member: lipid IVA 3-deoxy-D-manno-octulosonic acid transferase (EC 2.4.99.12). Genes: RL0902 (Q1MKV5)
  lipid IVA (E. coli) + CMP-3-deoxy-beta-D-manno-octulosonate = alpha-Kdo-(2->6)-lipid IVA (E. coli) + CMP + H(+) [RHEA:28066]
